A KEGG organism pathway
Organism: Sulfobacillus thermotolerans (Prokaryotes > Bacteria > Clostridia > Sulfobacillus)
The steps and any description are KEGG's general ones. This genome's genes are matched to them by orthology.

Reaction sequence 1
(1) L-Aspartate => Iminoaspartate. L-Aspartate + Oxygen <=> Iminoaspartate + Hydrogen peroxide (R00481, EC 1.4.3.16). Catalysed by L-aspartate oxidase: BXT84_04865.
(2) Iminoaspartate => Quinolinate. Quinolinate + 2 H2O + Orthophosphate <=> Iminoaspartate + Glycerone phosphate (R04292, EC 2.5.1.72). Catalysed by quinolinate synthase: BXT84_04860.
(3) Quinolinate => Nicotinate D-ribonucleotide. Nicotinate D-ribonucleotide + Diphosphate + CO2 <=> Quinolinate + 5-Phospho-alpha-D-ribose 1-diphosphate (R03348, EC 2.4.2.19). Catalysed by nicotinate-nucleotide pyrophosphorylase (carboxylating): BXT84_04870.
(4) Nicotinate D-ribonucleotide <=> Deamino-NAD+. ATP + Nicotinate D-ribonucleotide <=> Diphosphate + Deamino-NAD+ (R03005, EC 2.7.7.18). Catalysed by nicotinate-nucleotide adenylyltransferase: BXT84_03750.
(5) Deamino-NAD+ => NAD+. ATP + Deamino-NAD+ + L-Glutamine + H2O <=> AMP + Diphosphate + NAD+ + L-Glutamate (R00257, EC 6.3.5.1). Catalysed by NAD+ synthase (glutamine-hydrolysing): BXT84_10195.

Further reactions
- Succinate semialdehyde => Succinate. Succinate semialdehyde + NAD+ + H2O <=> Succinate + NADH + H+ (R00713, EC 1.2.1.16). Catalysed by succinate-semialdehyde dehydrogenase / glutarate-semialdehyde dehydrogenase: gabD (BXT84_07980), gabD (BXT84_13320).
- Succinate semialdehyde => Succinate. Succinate semialdehyde + NADP+ + H2O <=> Succinate + NADPH + H+ (R00714, EC 1.2.1.16, 1.2.1.79). Catalysed by succinate-semialdehyde dehydrogenase / glutarate-semialdehyde dehydrogenase: gabD.
- Nicotinate D-ribonucleotide <=> Nicotinate. Nicotinate D-ribonucleotide + Diphosphate + ADP + Orthophosphate <=> Nicotinate + 5-Phospho-alpha-D-ribose 1-diphosphate + ATP + H2O + H+ (R01724, EC 6.3.4.21). Catalysed by nicotinate phosphoribosyltransferase: BXT84_06575.
- Nicotinate D-ribonucleotide => Nicotinate D-ribonucleoside. Nicotinate D-ribonucleotide + H2O <=> Nicotinate D-ribonucleoside + Orthophosphate (R03346, EC 3.1.3.5). Catalysed by 5'/3'-nucleotidase: BXT84_06750, BXT84_13905.
- Deamino-NAD+ => Nicotinate D-ribonucleotide. Deamino-NAD+ + H2O <=> AMP + Nicotinate D-ribonucleotide (R03004, EC 3.6.1.9). Catalysed by nucleoside triphosphate diphosphatase: BXT84_01565.
- Nicotinamide => Nicotinate. Nicotinamide + H2O <=> Nicotinate + Ammonia (R01268, EC 3.5.1.19). Catalysed by nicotinamidase/pyrazinamidase: BXT84_05015.
- NAD+ => Nicotinamide D-ribonucleotide. NAD+ + H2O <=> AMP + Nicotinamide D-ribonucleotide (R00103, EC 3.6.1.9). Catalysed by nucleoside triphosphate diphosphatase: BXT84_01565.
- Nicotinamide D-ribonucleotide <=> NAD+. ATP + Nicotinamide D-ribonucleotide <=> Diphosphate + NAD+ (R00137, EC 2.7.7.18). Catalysed by nicotinate-nucleotide adenylyltransferase: BXT84_03750.
- NAD+ => NADP+. ATP + NAD+ <=> ADP + NADP+ (R00104, EC 2.7.1.23). Catalysed by NAD+ kinase: BXT84_05875.
- NAD+ <=> NADP+. NADPH + NAD+ + H+ <=> NADP+ + NADH + H+ (R13176, EC 7.1.1.1). Catalysed by proton-translocating NAD(P)+ transhydrogenase subunit alpha: BXT84_06165, BXT84_06170; proton-translocating NAD(P)+ transhydrogenase subunit beta: BXT84_06175.
- Nicotinamide D-ribonucleotide => Nicotinamide-beta-riboside. Nicotinamide D-ribonucleotide + H2O <=> Nicotinamide-beta-riboside + Orthophosphate (R02323, EC 3.1.3.5). Catalysed by 5'/3'-nucleotidase: BXT84_06750, BXT84_13905.

Name of this pathway: Nicotinate and nicotinamide metabolism - Sulfobacillus thermotolerans
KEGG pathway sthr00760
Class: Metabolism > Metabolism of cofactors and vitamins

Modules complete in this genome
- NAD biosynthesis, aspartate => quinolinate => NAD (M00115)
